One subsystem of 8030 (GEMsforTrophicLevels), a genome-scale metabolic model of Salmo salar: 42 reactions and 94 genes.

- 2-oxoadipate + CoA + NAD+ → CO2 + glutaryl-CoA + NADH in the mitochondria. HMR_4239 (EC 1.2.4.2), encoded by (LOC106584548 or ENSSSAG00000080505) and (LOC106563000 or ogdhb or ogdha or LOC106580202) and (LOC106590001 or LOC106611056). PMID 10676873.
- FAD + glutaryl-CoA → FADH2 + Trans-Delta-2-Glutaryl Coenzyme A in the mitochondria. Acyl Coenzyme A Dehydrogenase for Glutaryl Coenzyme A, Forming Trans-Delta-2-Glutaryl Coenzyme A, no gene assigned. PMID 16573641, 18348873, 16111821.
- H2O + Trans-Delta-2-Glutaryl Coenzyme A → 3-Hydroxy-Glutaryl Coenzyme A in the mitochondria. Acyl Coenzyme A Dehydrogenase for Glutaryl Coenzyme A, Forming 3-Hydroxy-Glutaryl Coenzyme A, no gene assigned. PMID 16573641, 18348873, 16111821.
- H2O + 3-Hydroxy-Glutaryl Coenzyme A → CoA + H+ + 3-Hydroxy-Glutarate in the mitochondria. Formation of 3-Hydroxy-Glutarate, no gene assigned. PMID 16573641, 18348873, 16111821.
- FAD + glutaryl-CoA → FADH2 + Glutaconyl Coenzyme A in the mitochondria. Formation of Glutaconyl Coenzyme A, no gene assigned. PMID 16573641, 18348873, 16111821, 15922108.
- H2O + Glutaconyl Coenzyme A → CoA + H+ + Glutaconate in the mitochondria. Formation of Glutaconic Acid, no gene assigned. PMID 16573641, 18348873, 16111821, 15922108.
- 2-oxoadipate + glutamate ⇌ AKG + L-2-aminoadipate in the cytosol. HMR_4596 (EC 2.6.1.39), encoded by aadat or ENSSSAG00000052508. PMID 8087205.
- AKG + N6,N6,N6-trimethyl-L-lysine + O2 → 3-hydroxy-N6,N6,N6-trimethyl-L-lysine + CO2 + succinate in the cytosol. HMR_6979 (EC 1.14.11.8), encoded by LOC106563395 or LOC106603194.
- 3-hydroxy-N6,N6,N6-trimethyl-L-lysine + H+ → 4-trimethylammoniobutanal + glycine in the cytosol. HMR_6980 (EC 2.1.2.1), encoded by shmt2 or ENSSSAG00000066094.
- 4-trimethylammoniobutanal + H2O + NAD+ → gamma-butyrobetaine + 2 H+ + NADH in the cytosol. HMR_6981 (EC 1.2.1.47), encoded by aldh9a1a.1.
- AKG + gamma-butyrobetaine + O2 → CO2 + L-carnitine + succinate in the cytosol. HMR_6982 (EC 1.4.11.1), encoded by LOC106587091 or LOC106561934.
- [protein]-L-lysine + AKG + O2 → CO2 + procollagen-5-hydroxy-L-lysine + succinate in the cytosol. HMR_6983 (EC 1.14.11.4), encoded by plod1a or LOC106568423 or ENSSSAG00000039568 or plod3 or LOC106590681 or LOC106579751.
- procollagen-5-hydroxy-L-lysine + UDP-galactose → 5-(D-galactosyloxy)-L-lysine-procollagen + H+ + UDP in the cytosol. HMR_6984 (EC 2.4.1.50), encoded by colgalt1a or plod3 or LOC106600909 or LOC106598837 or colgalt2b or LOC106584384.
- 5-(D-galactosyloxy)-L-lysine-procollagen + UDP-glucose → 1,2-D-glucosyl-5-D-(galactosyloxy)-L-lysine-procollagen + H+ + UDP in the cytosol. HMR_6985 (EC 2.4.1.66), encoded by plod3.
- 2-oxoadipate + H+ + lipoamide → CO2 + S-glutaryldihydrolipoamide in the mitochondria. HMR_4599 (EC 1.2.4.2), encoded by LOC106561658 or LOC106563000 or ogdhb or ogdha or LOC106573060 or LOC106580202. PMID 10676873.
- CoA + S-glutaryldihydrolipoamide → dihydrolipoamide + glutaryl-CoA in the mitochondria. HMR_6415 (EC 2.3.1.61), encoded by LOC106590001 or LOC106611056. PMID 9620315.
- 1-piperideine-6-carboxylate + H+ + H2O ⇌ 2-aminoadipate 6-semialdehyde in the cytosol. HMR_4740 (EC 1.14.17.1), no gene assigned. PMID 3443096, 7759508, 9763470.
- 2-aminoadipate 6-semialdehyde + H2O + NAD+ → 2 H+ + L-2-aminoadipate + NADH in the cytosol. HMR_4737 (EC 1.2.1.31), encoded by aldh7a1. PMID 2160277.
- H2O + lysine + O2 → 6-amino-2-oxohexanoate + H+ + H2O2 + NH3 in the peroxisome. HMR_8017, no gene assigned.
- 6-amino-2-oxohexanoate → delta1-piperideine-2-carboxylate + H2O in the peroxisome. HMR_8018, no gene assigned.
- delta1-piperideine-2-carboxylate + H+ + NADH → L-pipecolate + NAD+ in the peroxisome. HMR_8019, no gene assigned.
- L-pipecolate + O2 → 1-piperideine-6-carboxylate + H+ + H2O2 in the peroxisome. HMR_8021 (EC 1.5.3.1, 1.5.3.7), encoded by LOC106603278 or pipox or ENSSSAG00000076403.
- [protein]-L-lysine + SAM → H+ + histone-N6-methyl-L-lysine + SAH in the nucleus. HMR_8025 (EC 2.1.1.43), encoded by LOC106607996 or ENSSSAG00000002335 or LOC106601577 or kmt5c or LOC106601045 or nsd2 or ENSSSAG00000005136 or ash1l or setd1ba or LOC106607313 or LOC106584426 or ENSSSAG00000010076 or nsd1b or setd7 or ENSSSAG00000040596 or ENSSSAG00000043137 or ENSSSAG00000043425 or LOC106567479 or LOC106590561 or LOC106574954 or LOC106585046 or ENSSSAG00000054494 or LOC106574650 or LOC106588182 or ENSSSAG00000055534 or LOC106588190 or ehmt1b or ENSSSAG00000057911 or LOC106572223 or LOC106603477 or dot1l or LOC106573759 or ENSSSAG00000066582 or ENSSSAG00000066962 or ENSSSAG00000067524 or LOC106572377 or ENSSSAG00000069201 or ENSSSAG00000069205 or kmt2d or ezh2 or ehmt1a or LOC106588513 or LOC100380769 or LOC106566827 or ENSSSAG00000079647.
- H+ + histone-N6-methyl-L-lysine + SAH ⇌ histone-L-lysine + SAM in the nucleus. HMR_4241 (EC 2.1.1.43), encoded by LOC106607996 or ENSSSAG00000002335 or LOC106601577 or kmt5c or LOC106601045 or nsd2 or ENSSSAG00000005136 or ash1l or setd1ba or LOC106607313 or LOC106584426 or ENSSSAG00000010076 or nsd1b or setd7 or ENSSSAG00000040596 or ENSSSAG00000043137 or ENSSSAG00000043425 or LOC106567479 or LOC106590561 or LOC106574954 or LOC106585046 or ENSSSAG00000054494 or LOC106574650 or smyd3 or LOC106588182 or ENSSSAG00000055534 or LOC106588190 or ehmt1b or ENSSSAG00000057911 or LOC106572223 or LOC106603477 or dot1l or LOC106573759 or ENSSSAG00000066582 or ENSSSAG00000066962 or ENSSSAG00000067524 or LOC106572377 or ENSSSAG00000069201 or ENSSSAG00000069205 or kmt2d or ezh2 or ehmt1a or LOC106588513 or LOC100380769 or LOC106566827 or ENSSSAG00000079647.
- histone-N6-methyl-L-lysine + SAM → [protein]-N6,N6-dimethyl-L-lysine + H+ + SAH in the nucleus. HMR_8026 (EC 2.1.1.43), encoded by LOC106607996 or ENSSSAG00000002335 or LOC106601577 or kmt5c or LOC106601045 or nsd2 or ENSSSAG00000005136 or ash1l or setd1ba or LOC106607313 or LOC106584426 or ENSSSAG00000010076 or nsd1b or setd7 or ENSSSAG00000040596 or ENSSSAG00000043137 or ENSSSAG00000043425 or LOC106567479 or LOC106590561 or LOC106574954 or LOC106585046 or ENSSSAG00000054494 or LOC106574650 or LOC106588182 or ENSSSAG00000055534 or LOC106588190 or ehmt1b or ENSSSAG00000057911 or LOC106572223 or LOC106603477 or dot1l or LOC106573759 or ENSSSAG00000066582 or ENSSSAG00000066962 or ENSSSAG00000067524 or LOC106572377 or ENSSSAG00000069201 or ENSSSAG00000069205 or kmt2d or ezh2 or ehmt1a or LOC106588513 or LOC100380769 or LOC106566827 or ENSSSAG00000079647.
- [protein]-N6,N6-dimethyl-L-lysine + SAM → [protein]-N6,N6,N6-trimethyl-L-lysine + H+ + SAH in the nucleus. HMR_8027 (EC 2.1.1.43), encoded by LOC106607996 or ENSSSAG00000002335 or LOC106601577 or kmt5c or LOC106601045 or nsd2 or ENSSSAG00000005136 or ash1l or setd1ba or LOC106607313 or LOC106584426 or ENSSSAG00000010076 or nsd1b or setd7 or ENSSSAG00000040596 or ENSSSAG00000043137 or ENSSSAG00000043425 or LOC106567479 or LOC106590561 or LOC106574954 or LOC106585046 or ENSSSAG00000054494 or LOC106574650 or LOC106588182 or ENSSSAG00000055534 or LOC106588190 or ehmt1b or ENSSSAG00000057911 or LOC106572223 or LOC106603477 or dot1l or LOC106573759 or ENSSSAG00000066582 or ENSSSAG00000066962 or ENSSSAG00000067524 or LOC106572377 or ENSSSAG00000069201 or ENSSSAG00000069205 or kmt2d or ezh2 or ehmt1a or LOC106588513 or LOC100380769 or LOC106566827 or ENSSSAG00000079647.
- [protein]-N6,N6,N6-trimethyl-L-lysine + H2O → H+ + N6,N6,N6-trimethyl-L-lysine + [protein] in the endoplasmic reticulum. HMR_8029 (EC 3.4.21.89, 3.4.-.-), encoded by (ENSSSAG00000066516 or ENSSSAG00000078207) and (ENSSSAG00000045325 or ENSSSAG00000058440 or spcs2) and (LOC106602378 or spcs3) and (sc11a or LOC106562465).
- H+ + 3-hydroxy-N6,N6,N6-trimethyl-L-lysine → glycine + 4-trimethylammoniobutanal in the mitochondria. Glycine Hydroxymethyltransferase, Mitochondrial (EC 2.1.2.1), encoded by shmt2 or ENSSSAG00000066094. PMID 627563.
- 2-oxoadipate + H+ + NADH ⇌ NAD+ + 2-Hydroxyadipic Acid in the cytosol. Hydroxylation of 2-Oxoadipate (EC 1.1.1.172), no gene assigned. PMID 21962087.
- H2O + Acetyl-L-Lysine ⇌ acetate + lysine in the cytosol. Hydrolysis of Acetyl-Lysine (EC 3.5.1.17), no gene assigned. PMID 21962087.
- [protein] + lysine → [protein]-L-lysine + H2O in the cytosol. HMR_6974, no gene assigned.
- [protein]-L-lysine + SAM → [protein]-N6-methyl-L-lysine + H+ + SAH in the cytosol. HMR 6975 (EC 2.1.1.43), encoded by LOC106607996 or ENSSSAG00000002335 or LOC106601577 or kmt5c or nsd2 or ENSSSAG00000005136 or ash1l or setd1ba or LOC106584426 or ENSSSAG00000010076 or nsd1b or setd7 or ENSSSAG00000040596 or ENSSSAG00000043137 or ENSSSAG00000043425 or LOC106567479 or LOC106574954 or LOC106585046 or ENSSSAG00000054494 or LOC106574650 or smyd3 or LOC106588182 or ENSSSAG00000055534 or LOC106588190 or ehmt1b or ENSSSAG00000057911 or LOC106572223 or LOC106603477 or dot1l or LOC106573759 or ENSSSAG00000066582 or ENSSSAG00000066962 or ENSSSAG00000067524 or LOC106572377 or ENSSSAG00000069201 or ENSSSAG00000069205 or kmt2d or ehmt1a or LOC106588513 or LOC100380769 or LOC106566827 or ENSSSAG00000079647.
- [protein]-N6-methyl-L-lysine + SAM → [protein]-N6,N6-dimethyl-L-lysine + H+ + SAH in the cytosol. S-Adenosyl-L-Methionine:Cytochrome-C-L-Lysine N6-Methyltransferase (EC 2.1.1.43), encoded by LOC106607996 or ENSSSAG00000002335 or LOC106601577 or kmt5c or nsd2 or ENSSSAG00000005136 or ash1l or setd1ba or LOC106584426 or ENSSSAG00000010076 or nsd1b or setd7 or ENSSSAG00000040596 or ENSSSAG00000043137 or ENSSSAG00000043425 or LOC106567479 or LOC106574954 or LOC106585046 or ENSSSAG00000054494 or LOC106574650 or smyd3 or LOC106588182 or ENSSSAG00000055534 or LOC106588190 or ehmt1b or ENSSSAG00000057911 or LOC106572223 or LOC106603477 or dot1l or LOC106573759 or ENSSSAG00000066582 or ENSSSAG00000066962 or ENSSSAG00000067524 or LOC106572377 or ENSSSAG00000069201 or ENSSSAG00000069205 or kmt2d or ehmt1a or LOC106588513 or LOC100380769 or LOC106566827 or ENSSSAG00000079647.
- [protein]-N6,N6-dimethyl-L-lysine + SAM → [protein]-N6,N6,N6-trimethyl-L-lysine + H+ + SAH in the cytosol. S-Adenosyl-L-Methionine:Cytochrome-C-L-Lysine N6-Methyltransferase (EC 2.1.1.43), encoded by LOC106607996 or ENSSSAG00000002335 or LOC106601577 or kmt5c or nsd2 or ENSSSAG00000005136 or ash1l or setd1ba or LOC106584426 or ENSSSAG00000010076 or nsd1b or setd7 or ENSSSAG00000040596 or ENSSSAG00000043137 or ENSSSAG00000043425 or LOC106567479 or LOC106574954 or LOC106585046 or ENSSSAG00000054494 or LOC106574650 or smyd3 or LOC106588182 or ENSSSAG00000055534 or LOC106588190 or ehmt1b or ENSSSAG00000057911 or LOC106572223 or LOC106603477 or dot1l or LOC106573759 or ENSSSAG00000066582 or ENSSSAG00000066962 or ENSSSAG00000067524 or LOC106572377 or ENSSSAG00000069201 or ENSSSAG00000069205 or kmt2d or ehmt1a or LOC106588513 or LOC100380769 or LOC106566827 or ENSSSAG00000079647.
- [protein]-N6,N6,N6-trimethyl-L-lysine + H2O → [protein] + H+ + N6,N6,N6-trimethyl-L-lysine in the cytosol. Signal Peptidase I (EC 3.4.21.89, 3.4.-.-), encoded by (ENSSSAG00000066516 or ENSSSAG00000078207) and (ENSSSAG00000045325 or ENSSSAG00000058440 or spcs2) and (LOC106602378 or spcs3) and (sc11a or LOC106562465).
- carbamoyl-phosphate + lysine ⇌ H+ + Pi + Homocitrulline in the cytosol. Formation of Homocitrulline (EC 2.1.3.8), no gene assigned. PMID 21962087.
- acetyl-CoA + lysine → CoA + H+ + Acetyl-L-Lysine in the mitochondria. Acetylation of Lysine, no gene assigned. PMID 21962087.
- AKG + H+ + lysine + NADPH → H2O + NADP+ + saccharopine in the mitochondria. HMR_4288 (EC 1.5.1.8), encoded by aass.
- H2O + NAD+ + saccharopine → 2-aminoadipate 6-semialdehyde + glutamate + H+ + NADH in the mitochondria. HMR_4667 (EC 1.5.1.9), encoded by ENSSSAG00000044042 or LOC106571596 or LOC106569909 or scpdh or aass. PMID 235294, 4774398.
- 2-aminoadipate 6-semialdehyde + H2O + NAD+ → 2 H+ + L-2-aminoadipate + NADH in the mitochondria. HMR_4739 (EC 1.2.1.31), encoded by aldh7a1.
- 2-oxoadipate + glutamate ⇌ AKG + L-2-aminoadipate in the mitochondria. HMR_4597 (EC 2.6.1.39), encoded by aadat or ENSSSAG00000052508. PMID 8087205.
- H2O + NADP+ + saccharopine → 2-aminoadipate 6-semialdehyde + glutamate + H+ + NADPH in the mitochondria. HMR_4668 (EC 1.5.1.10), encoded by aass. PMID 2117549.

Genes: LOC106584548, ENSSSAG00000080505, LOC106563000, ogdhb, ogdha, LOC106580202, LOC106590001, LOC106611056, LOC106607996, ENSSSAG00000002335, LOC106601577, kmt5c, LOC106601045, nsd2, ENSSSAG00000005136, ash1l, setd1ba, LOC106607313, LOC106584426, ENSSSAG00000010076, nsd1b, setd7, ENSSSAG00000040596, ENSSSAG00000043137, ENSSSAG00000043425, LOC106567479, LOC106590561, LOC106574954, LOC106585046, ENSSSAG00000054494, LOC106574650, smyd3, LOC106588182, ENSSSAG00000055534, LOC106588190, ehmt1b, ENSSSAG00000057911, LOC106572223, LOC106603477, dot1l, LOC106573759, ENSSSAG00000066582, ENSSSAG00000066962, ENSSSAG00000067524, LOC106572377, ENSSSAG00000069201, ENSSSAG00000069205, kmt2d, ezh2, ehmt1a, LOC106588513, LOC100380769, LOC106566827, ENSSSAG00000079647, aass, aadat, ENSSSAG00000052508, LOC106561658, LOC106573060, ENSSSAG00000044042, LOC106571596, LOC106569909, scpdh, aldh7a1, ENSSSAG00000066516, ENSSSAG00000078207, ENSSSAG00000045325, ENSSSAG00000058440, spcs2, LOC106602378, spcs3, sc11a, LOC106562465, LOC106563395, LOC106603194, shmt2, ENSSSAG00000066094, aldh9a1a.1, LOC106587091, LOC106561934, plod1a, LOC106568423, ENSSSAG00000039568, plod3, LOC106590681, LOC106579751, colgalt1a, LOC106600909, LOC106598837, colgalt2b, LOC106584384, LOC106603278, pipox, ENSSSAG00000076403

Subsystem: Lysine metabolism